Vitamin B6 metabolism in uncultured Clostridium sp ERR1022467
Subsystem of AGORA2 uncultured Clostridium sp ERR1022467, a genome-scale metabolic model of uncultured Clostridium sp ERR1022467, version 2.01. It holds 7 reactions and 9 genes.

- Glyceraldehyde 3-phosphate + L-glutamine + D-ribulose 5-phosphate(2-) => L-glutamate + 3 H2O + H+ + phosphate + Pyridoxal 5-phosphate in the cytosol. Pyridoxine biosynthesis glutamine amidotransferase (EC 2.4.2.-), encoded by uncultured_Clostridium_sp_ERR1022467.RAST.CDS.2509 or uncultured_Clostridium_sp_ERR1022467.RAST.CDS.2508.
- L-glutamate + 2-Oxo-3-hydroxy-4-phosphobutanoate <=> 2-Oxoglutarate + O-Phospho-4-hydroxy-L-threonine in the cytosol. O-Phospho-4-hydroxy-L-threonine:2-oxoglutarate aminotransferase (EC 2.6.1.52), encoded by uncultured_Clostridium_sp_ERR1022467.RAST.CDS.270.
- H2O + O-Phospho-4-hydroxy-L-threonine => 4-Hydroxy-L-threonine + phosphate in the cytosol. 4-Hydroxy-L-threonine synthase (EC 4.2.3.1), encoded by uncultured_Clostridium_sp_ERR1022467.RAST.CDS.8399 or uncultured_Clostridium_sp_ERR1022467.RAST.CDS.1941.
- H2O + Pyridoxal 5-phosphate => phosphate + Pyridoxal in the cytosol. Pyridoxal 5-Phosphate Phosphatase (EC 3.1.3.74), encoded by uncultured_Clostridium_sp_ERR1022467.RAST.CDS.2285 or uncultured_Clostridium_sp_ERR1022467.RAST.CDS.6206.
- ATP + Pyridoxal => ADP + H+ + Pyridoxal 5-phosphate in the cytosol. Pyridoxal Kinase (EC 2.7.1.35), encoded by uncultured_Clostridium_sp_ERR1022467.RAST.CDS.8319 or uncultured_Clostridium_sp_ERR1022467.RAST.CDS.3891.
- ATP + Pyridoxamine => ADP + H+ + Pyridoxamine 5-phosphate in the cytosol. Pyridoxamine Kinase (EC 2.7.1.35), encoded by uncultured_Clostridium_sp_ERR1022467.RAST.CDS.3891 or uncultured_Clostridium_sp_ERR1022467.RAST.CDS.8319.
- ATP + Pyridoxine => ADP + H+ + Pyridoxine 5-phosphate in the cytosol. Pyridoxine Kinase (EC 2.7.1.35), encoded by uncultured_Clostridium_sp_ERR1022467.RAST.CDS.8319 or uncultured_Clostridium_sp_ERR1022467.RAST.CDS.3891.